Glycerophospholipid metabolism in Thermodesulfovibrio yellowstonii DSM 11347

Class: Membrane lipid metabolism. Proteins placed by automatic annotation (unreviewed entries).

Member: glycerol-3-phosphate dehydrogenase [NAD(P)(+)] (EC 1.1.1.94); glycerol-3-phosphate dehydrogenase (NAD(+)) (EC 1.1.1.8). Genes: gpsA (THEYE_A0581, B5YJK9)
  sn-glycerol 3-phosphate + NAD(+) = dihydroxyacetone phosphate + NADH + H(+) [RHEA:11092]
  sn-glycerol 3-phosphate + NADP(+) = dihydroxyacetone phosphate + NADPH + H(+) [RHEA:11096]
